# Biosynthesis of various plant secondary metabolites - Chryseobacterium scophthalmum
KEGG pathway csco00999
Organism: Chryseobacterium scophthalmum (Prokaryotes > Bacteria > Bacteroidota > Chryseobacterium)
Genes are placed on KEGG's reference pathway by orthology. The organism may not use every step.
Only part of this genome's gene assignments is listed here.
Class: Metabolism > Biosynthesis of other secondary metabolites

Reactions:
  L-Methionine => S-Adenosyl-L-methionine. Orthophosphate + Diphosphate + S-Adenosyl-L-methionine <=> ATP + L-Methionine + H2O (R00177, EC 2.5.1.6). Catalysed by S-adenosylmethionine synthetase: metK (ACLB9Y_19285).
  cis-beta-D-Glucosyl-2-hydroxycinnamate => cis-2-Hydroxycinnamate. cis-beta-D-Glucosyl-2-hydroxycinnamate + H2O <=> cis-2-Hydroxycinnamate + D-Glucose (R04998, EC 3.2.1.21). Catalysed by beta-glucosidase: ACLB9Y_04465, bglX (ACLB9Y_05320), ACLB9Y_08145, ACLB9Y_10390.
